One subsystem of EMBL GEMs Derxia lacustris HL 12, a genome-scale metabolic model of Derxia lacustris HL 12: 75 reactions and 4 genes.
The model file names no subsystems; reactions are grouped by the subsystem or pathway that their identifiers have in BiGG, VMH, KEGG or MetaCyc, so a group may be only a fragment of its pathway.

1. 3 hydroxyphenylacetic acid transport via diffusion extracellular to periplasm
   3 Hydroxyphenylacetic acid [extracellular space] <-> 3 Hydroxyphenylacetic acid [periplasm]
   Genes: WP_085316631.1

2. Acetate transport via diffusion (extracellular to periplasm)
   Acetate [extracellular space] <-> Acetate [periplasm]
   Genes: WP_085315807.1

3. L-arabinose transport via diffusion (extracellular to periplasm)
   L-Arabinose [extracellular space] <-> L-Arabinose [periplasm]

4. Butanesulfonate transport via diffusion (extracellular to periplasm)
   Butanesulfonate [extracellular space] <-> Butanesulfonate [periplasm]
   Genes: WP_085315807.1

5. Butyrate transport via diffusion (extracellular to periplasm)
   Butyrate (n-C4:0) [extracellular space] <-> Butyrate (n-C4:0) [periplasm]
   Genes: WP_085315807.1

6. Calcium (Ca+2) transport via diffusion (extracellular to periplasm), EC 3.6.3.8
   Calcium [extracellular space] <-> Calcium [periplasm]
   Genes: WP_085315807.1

7. Cadmium (Cd+2) transport via diffusion (extracellular to periplasm)
   Cadmium [extracellular space] <-> Cadmium [periplasm]
   Genes: WP_085315807.1

8. L-Cysteinylglycine transport via diffusion (extracellular to periplasm)
   Cys-Gly [extracellular space] <-> Cys-Gly [periplasm]

9. Cellobiose transport transport via diffusion extracellular to periplasm
   Cellobiose [extracellular space] <-> Cellobiose [periplasm]
   Genes: WP_085316631.1

10. Cellobiose transport via permease
   Cellobiose [periplasm] -> Cellobiose [cytosol]

11. Chloride (Cl-1) transport via diffusion (extracellular to periplasm)
   Chloride [extracellular space] <-> Chloride [periplasm]
   Genes: WP_085315807.1

12. CO2 transport via diffusion (extracellular to periplasm)
   CO2 [extracellular space] <-> CO2 [periplasm]
   Genes: WP_085315807.1

13. Cobalt (Co+2) transport via diffusion (extracellular to periplasm)
   Co2+ [extracellular space] <-> Co2+ [periplasm]
   Genes: WP_085315807.1

14. Copper (Cu+2) transport via diffusion (extracellular to periplasm)
   Cu2+ [extracellular space] <-> Cu2+ [periplasm]
   Genes: WP_085315807.1

15. Copper (Cu+1) transport via diffusion (extracellular to periplasm)
   Cu+ [extracellular space] <-> Cu+ [periplasm]
   Genes: WP_085315807.1

16. D-arabinose transport via diffusion (extracellular to periplasm)
   D Arabinose [extracellular space] <-> D Arabinose [periplasm]
   Genes: WP_085316631.1

17. Decanoate transport via diffusion (extracellular to periplasm)
   Decanoate (n-C10:0) [extracellular space] <-> Decanoate (n-C10:0) [periplasm]

18. D-lactate transport via diffusion (extracellular to periplasm)
   D-Lactate [extracellular space] <-> D-Lactate [periplasm]

19. Ethanesulfonate transport via diffusion (extracellular to periplasm)
   Ethanesulfonate [extracellular space] <-> Ethanesulfonate [periplasm]
   Genes: WP_085315807.1

20. Ethanol transport via diffusion (extracellular to periplasm)
   Ethanol [extracellular space] <-> Ethanol [periplasm]
   Genes: WP_085315807.1

21. Iron (II) transport via diffusion (extracellular to periplasm)
   Fe2+ [extracellular space] <-> Fe2+ [periplasm]
   Genes: WP_085315807.1

22. Iron (III) transport via diffusion (extracellular to periplasm)
   Fe3+ [extracellular space] <-> Fe3+ [periplasm]
   Genes: WP_085315807.1

23. Formate transport via diffusion (extracellular to periplasm)
   Formate [extracellular space] <-> Formate [periplasm]
   Genes: WP_085315807.1

24. Fumarate transport via diffusion (extracellular to periplasm)
   Fumarate [extracellular space] <-> Fumarate [periplasm]

25. Glycero-3-phosphoethanolamine transport via diffusion (extracellular to periplasm)
   Sn-Glycero-3-phosphoethanolamine [extracellular space] <-> Sn-Glycero-3-phosphoethanolamine [periplasm]

26. Glycerophoglycerol transport via diffusion (extracellular to periplasm)
   Glycerophosphoglycerol [extracellular space] <-> Glycerophosphoglycerol [periplasm]

27. D-galactarte transport via diffusion (extracellular to periplasm)
   D-Galactarate [extracellular space] <-> D-Galactarate [periplasm]

28. D-glucarate transport via diffusion (extracellular to periplasm)
   D-Glucarate [extracellular space] <-> D-Glucarate [periplasm]

29. Glucose transport via diffusion (extracellular to periplasm)
   D-Glucose [extracellular space] <-> D-Glucose [periplasm]
   Genes: WP_085316484.1

30. D-glucuronat transport via diffusion (extracellular to periplasm)
   D-Glucuronate [extracellular space] <-> D-Glucuronate [periplasm]
   Genes: WP_085315807.1

31. D-glycerate transport via diffusion (extracellular to periplasm)
   (R)-Glycerate [extracellular space] <-> (R)-Glycerate [periplasm]

32. Glycerol transport via diffusion (extracellular to periplasm)
   Glycerol [extracellular space] <-> Glycerol [periplasm]
   Genes: WP_085315807.1

33. H2O transport via diffusion (extracellular to periplasm)
   H2O [extracellular space] <-> H2O [periplasm]
   Genes: WP_085315585.1 or WP_085315807.1 (can also be spontaneous)

34. Hydrogen transport via diffusion (extracellular to periplasm)
   H2 [extracellular space] <-> H2 [periplasm]
   Genes: WP_085315807.1

35. Proton transport via diffusion (extracellular to periplasm)
   H+ [extracellular space] <-> H+ [periplasm]
   Genes: WP_085315807.1

36. Hypoxanthine transport via diffusion (extracellular to periplasm)
   Hypoxanthine [extracellular space] <-> Hypoxanthine [periplasm]
   Genes: WP_085315807.1

37. L-isoleucine transport via diffusion (extracellular to periplasm)
   L-Isoleucine [extracellular space] <-> L-Isoleucine [periplasm]
   Genes: WP_085315807.1

38. Isethionate transport via diffusion (extracellular to periplasm)
   Isethionic acid [extracellular space] <-> Isethionic acid [periplasm]
   Genes: WP_085315807.1

39. Potassium transport via diffusion (extracellular to periplasm)
   Potassium [extracellular space] <-> Potassium [periplasm]
   Genes: WP_085315807.1

40. L-leucine transport via diffusion (extracellular to periplasm)
   L-Leucine [extracellular space] <-> L-Leucine [periplasm]
   Genes: WP_085315807.1

41. L-lactate transport via diffusion (extracellular to periplasm)
   L-Lactate [extracellular space] <-> L-Lactate [periplasm]

42. L-lysine transport via diffusion (extracellular to periplasm)
   L-Lysine [extracellular space] <-> L-Lysine [periplasm]
   Genes: WP_085315807.1

43. D-Malate transport via diffusion (extracellular to periplasm)
   D-Malate [extracellular space] <-> D-Malate [periplasm]

44. Melibiose transport via diffusion (extracellular to periplasm)
   Melibiose [extracellular space] <-> Melibiose [periplasm]

45. Methanol transport via diffusion (extracellular to periplasm)
   Methanol [extracellular space] <-> Methanol [periplasm]
   Genes: WP_085315807.1

46. Magnesium (Mg+2) transport via diffusion (extracellular to periplasm)
   Magnesium [extracellular space] <-> Magnesium [periplasm]
   Genes: WP_085315807.1

47. Manganese (Mn+2) transport via diffusion (extracellular to periplasm)
   Mn2+ [extracellular space] <-> Mn2+ [periplasm]
   Genes: WP_085315807.1

48. Molybdate transport via diffusion (extracellular to periplasm)
   Molybdate [extracellular space] <-> Molybdate [periplasm]
   Genes: WP_085315807.1

49. Methanesulfonate transport via diffusion (extracellular to periplasm)
   Methanesulfonate [extracellular space] <-> Methanesulfonate [periplasm]
   Genes: WP_085315807.1

50. Sodium transport via diffusion (extracellular to periplasm)
   Sodium [extracellular space] <-> Sodium [periplasm]
   Genes: WP_085315807.1

51. Ammonia transport via diffusion (extracellular to periplasm)
   Ammonium [extracellular space] <-> Ammonium [periplasm]
   Genes: WP_085315807.1 (can also be spontaneous)

52. Nickel transport via diffusion (extracellular to periplasm)
   Nickel [extracellular space] <-> Nickel [periplasm]
   Genes: WP_085315807.1

53. Nitrite transport via diffusion (extracellular to periplasm)
   Nitrite [extracellular space] <-> Nitrite [periplasm]
   Genes: WP_085315807.1

54. Nitrate transport via diffusion (extracellular to periplasm)
   Nitrate [extracellular space] <-> Nitrate [periplasm]
   Genes: WP_085315807.1

55. Oxaloacetate transport via diffusion extracellular to periplasm, EC 5.3.2.2
   Oxaloacetate [extracellular space] <-> Oxaloacetate [periplasm]

56. Octanoate transport via diffusion (extracellular to periplasm)
   Octanoate (n-C8:0) [extracellular space] <-> Octanoate (n-C8:0) [periplasm]

57. Orotate transport via diffusion (extracellular to periplasm)
   Orotate [extracellular space] <-> Orotate [periplasm]

58. Phosphate transport via diffusion (extracellular to periplasm)
   Phosphate [extracellular space] <-> Phosphate [periplasm]
   Genes: WP_085315807.1

59. Propionate transport via diffusion
   Propionate (n-C3:0) [extracellular space] <-> Propionate (n-C3:0) [periplasm]
   Genes: WP_085315807.1

60. L-Prolinylglycine transport via diffusion (extracellular to periplasm)
   L-Prolinylglycine [extracellular space] <-> L-Prolinylglycine [periplasm]

61. Putrescine transport via diffusion (extracellular to periplasm)
   Putrescine [extracellular space] <-> Putrescine [periplasm]

62. Pyruvate transport via diffusion (extracellular to periplasm)
   Pyruvate [extracellular space] <-> Pyruvate [periplasm]
   Genes: WP_085315807.1

63. Raffinose transport transport via diffusion extracellular to periplasm
   Raffinose [extracellular space] <-> Raffinose [periplasm]
   Genes: WP_085316631.1

64. Ribose transport via diffusion (extracellular to periplasm)
   D-Ribose [extracellular space] <-> D-Ribose [periplasm]

65. Sulfite transport via diffusion (extracellular to periplasm)
   Sulfite [extracellular space] <-> Sulfite [periplasm]
   Genes: WP_085315807.1

66. Sulfate transport via diffusion (extracellular to periplasm)
   Sulfate [extracellular space] <-> Sulfate [periplasm]
   Genes: WP_085315807.1

67. Spermidine transport via diffusion (extracellular to periplasm)
   Spermidine [extracellular space] <-> Spermidine [periplasm]

68. Succinate transport via diffusion (extracellular to periplasm)
   Succinate [extracellular space] <-> Succinate [periplasm]

69. Sulfoaceate transport via diffusion (extracellular to periplasm)
   Sulfoacetate [extracellular space] <-> Sulfoacetate [periplasm]
   Genes: WP_085315807.1

70. D-tartrate transport via diffusion (extracellular to periplasm)
   D-tartrate [extracellular space] <-> D-tartrate [periplasm]

71. Taurine transport via diffusion (extracellular to periplasm)
   Taurine [extracellular space] <-> Taurine [periplasm]
   Genes: WP_085315807.1

72. L-threonine transport via diffusion (extracellular to periplasm)
   L-Threonine [extracellular space] <-> L-Threonine [periplasm]

73. Thiosulfate transport via diffusion (extracellular to periplasm)
   Thiosulfate [extracellular space] <-> Thiosulfate [periplasm]
   Genes: WP_085315807.1

74. L-valine transport via diffusion (extracellular to periplasm)
   L-Valine [extracellular space] <-> L-Valine [periplasm]
   Genes: WP_085315807.1

75. Zinc (Zn+2) transport via diffusion (extracellular to periplasm)
   Zinc [extracellular space] <-> Zinc [periplasm]
   Genes: WP_085315807.1

Subsystem: Transport, Outer Membrane Porin